A KEGG organism pathway
Organism: Microbacterium phoenicis (Prokaryotes > Bacteria > Actinomycetota > Microbacterium)
Genes are placed on KEGG's reference pathway by orthology. The organism may not use every step.
Only part of this genome's gene assignments is listed here.

Reaction sequence 1 (genes listed for only part of it)
1) beta-D-Glucose 6-phosphate => D-Glucono-1,5-lactone 6-phosphate. Reaction R02736 or R10907.
2) D-Glucono-1,5-lactone 6-phosphate => 6-Phospho-D-gluconate. Reaction R02035.
3) 6-Phospho-D-gluconate => D-Ribulose 5-phosphate. 6-Phospho-D-gluconate + NADP+ <=> D-Ribulose 5-phosphate + CO2 + NADPH + H+ (R01528, EC 1.1.1.44). Catalysed by 6-phosphogluconate dehydrogenase: gndA (ABCU91_11215). Alternatively: 6-Phospho-D-gluconate + NAD+ <=> D-Ribulose 5-phosphate + CO2 + NADH + H+ (R10221, EC 1.1.1.343). Catalysed by 6-phosphogluconate dehydrogenase: gndA.

Further reactions
alpha-D-Ribose 1-phosphate <=> D-Ribose 5-phosphate (R01057, EC 5.4.2.2). Catalysed by phosphoglucomutase: pgm (ABCU91_04810).

Name of this pathway: Pentose phosphate pathway - Microbacterium phoenicis
KEGG pathway mphb00030
Class: Metabolism > Carbohydrate metabolism
